Organism: Veillonella criceti. Proteins placed by automatic annotation (unreviewed entries).

Sub-pathway: 5-phospho-alpha-D-ribose 1-diphosphate from D-ribose 5-phosphate (route I)
Step 1 of 1: ribose-phosphate diphosphokinase (EC 2.7.6.1). Genes: prs (NCTC12020_00214, A0A380NFY3)
  D-ribose 5-phosphate + ATP = 5-phospho-alpha-D-ribose 1-diphosphate + AMP + H(+) [RHEA:15609]

Not placed at a step:
Member: phosphopentomutase (EC 5.4.2.7). Genes: deoB (NCTC12020_00282, A0A380NGB1)
  2-deoxy-alpha-D-ribose 1-phosphate = 2-deoxy-D-ribose 5-phosphate [RHEA:27658]
  alpha-D-ribose 1-phosphate = D-ribose 5-phosphate [RHEA:18793]

Pathway: 5-phospho-alpha-D-ribose 1-diphosphate biosynthesis (metabolic intermediate biosynthesis) in Veillonella criceti.
